Regulon: maker-scaffold6041-augustus-gene-0.16 targets (part 1 of 8)
Species: Eragrostis tef
Database: PlantRegMap
Method: promoter scan with the factor's binding motif, no further support

Genes with the motif in their promoter (5710):
maker-scaffold3279-snap-gene-0.30, maker-scaffold867-snap-gene-2.25, maker-scaffold8236-augustus-gene-0.23, maker-scaffold8324-augustus-gene-0.19, maker-scaffold4605-augustus-gene-1.18, snap_masked-scaffold4610-abinit-gene-0.34, maker-scaffold2880-augustus-gene-0.30, maker-scaffold1201-snap-gene-2.44, maker-scaffold7076-snap-gene-0.30, maker-scaffold10289-snap-gene-1.42, maker-scaffold8352-augustus-gene-0.34, maker-scaffold5861-snap-gene-0.44, maker-scaffold9831-snap-gene-0.25, maker-scaffold7109-snap-gene-0.32, maker-scaffold8589-snap-gene-0.19, maker-scaffold372-snap-gene-1.37, augustus_masked-scaffold19744-abinit-gene-0.0, maker-scaffold12869-augustus-gene-0.14, snap_masked-scaffold4725-abinit-gene-1.28, snap_masked-scaffold2360-abinit-gene-3.5, maker-scaffold5062-augustus-gene-0.38, maker-scaffold2256-augustus-gene-0.32, maker-scaffold4871-augustus-gene-0.30, maker-scaffold9688-snap-gene-0.16, maker-scaffold8564-augustus-gene-0.40,
maker-scaffold3798-augustus-gene-0.25, snap_masked-scaffold754-abinit-gene-1.16, maker-scaffold2606-augustus-gene-0.27, maker-scaffold2915-augustus-gene-0.17, maker-scaffold2749-augustus-gene-0.37, maker-scaffold902-augustus-gene-0.42, maker-scaffold1849-augustus-gene-1.44, maker-scaffold1740-snap-gene-0.36, maker-scaffold16029-snap-gene-0.20, snap_masked-scaffold6139-abinit-gene-1.20, augustus_masked-scaffold7972-abinit-gene-0.1, maker-scaffold212-snap-gene-1.35, maker-scaffold4452-augustus-gene-1.41, augustus_masked-scaffold3223-abinit-gene-0.10, augustus_masked-scaffold13708-abinit-gene-0.0, maker-scaffold2972-snap-gene-1.60, maker-scaffold553-snap-gene-4.38, maker-scaffold9237-augustus-gene-0.32, maker-scaffold3763-augustus-gene-0.21, maker-scaffold4455-snap-gene-0.28, maker-scaffold6883-snap-gene-0.6, maker-scaffold1750-augustus-gene-2.28, maker-scaffold1994-snap-gene-1.51, maker-scaffold781-snap-gene-3.46, maker-scaffold2037-snap-gene-3.27,
maker-scaffold4151-augustus-gene-1.20, augustus_masked-scaffold981-abinit-gene-2.4, maker-scaffold2400-augustus-gene-2.33, maker-scaffold1974-augustus-gene-0.9, maker-scaffold1136-snap-gene-1.16, maker-scaffold4318-snap-gene-1.37, augustus_masked-scaffold14030-abinit-gene-0.1, maker-scaffold3173-snap-gene-0.46, augustus_masked-scaffold2966-abinit-gene-0.3, maker-scaffold3889-snap-gene-0.32, maker-scaffold8012-augustus-gene-1.36, snap_masked-scaffold727-abinit-gene-0.14, maker-scaffold15458-snap-gene-0.11, maker-scaffold2994-augustus-gene-0.31, augustus_masked-scaffold51-abinit-gene-0.10, snap_masked-scaffold7917-abinit-gene-0.7, augustus_masked-scaffold8420-abinit-gene-0.3, maker-scaffold3270-snap-gene-0.54, maker-scaffold1039-augustus-gene-3.43, maker-scaffold3078-snap-gene-3.52, snap_masked-scaffold559-abinit-gene-0.11, maker-scaffold4011-snap-gene-0.43, maker-scaffold105-augustus-gene-3.41, maker-scaffold84-augustus-gene-1.13, maker-scaffold4161-snap-gene-0.17,
augustus_masked-scaffold3695-abinit-gene-0.3, maker-scaffold770-augustus-gene-0.43, maker-scaffold931-snap-gene-1.30, snap_masked-scaffold11497-abinit-gene-0.8, maker-scaffold10288-augustus-gene-1.13, maker-scaffold3688-snap-gene-2.43, augustus_masked-C8544231-abinit-gene-0.0, maker-scaffold883-augustus-gene-3.31, maker-scaffold212-snap-gene-1.34, augustus_masked-scaffold902-abinit-gene-1.0, maker-scaffold2913-snap-gene-1.44, snap_masked-scaffold3097-abinit-gene-0.14, maker-scaffold13892-augustus-gene-0.29, maker-scaffold2236-augustus-gene-0.29, maker-scaffold12667-augustus-gene-0.40, maker-scaffold5456-snap-gene-1.7, maker-scaffold3958-augustus-gene-1.32, maker-scaffold190-augustus-gene-2.29, maker-scaffold2486-snap-gene-0.28, maker-scaffold7282-snap-gene-0.64, snap_masked-scaffold4733-abinit-gene-0.28, maker-scaffold7608-snap-gene-0.40, maker-scaffold850-augustus-gene-1.35, maker-scaffold750-snap-gene-1.50, maker-scaffold520-snap-gene-1.53,
maker-scaffold1711-snap-gene-0.6, maker-scaffold2045-augustus-gene-1.30, maker-scaffold3548-augustus-gene-0.41, maker-scaffold10630-augustus-gene-0.26, snap_masked-scaffold116-abinit-gene-1.12, maker-scaffold2301-augustus-gene-1.54, maker-scaffold4663-augustus-gene-0.25, augustus_masked-scaffold5018-abinit-gene-1.0, maker-scaffold2443-augustus-gene-3.51, maker-scaffold200-snap-gene-0.39, maker-scaffold3836-snap-gene-0.6, maker-scaffold913-augustus-gene-0.26, maker-scaffold8756-snap-gene-0.17, maker-scaffold5089-snap-gene-1.44, maker-scaffold1767-snap-gene-1.36, maker-scaffold3123-augustus-gene-0.25, maker-scaffold1609-augustus-gene-0.29, maker-scaffold7537-augustus-gene-0.19, maker-scaffold8095-snap-gene-0.45, augustus_masked-scaffold1156-abinit-gene-2.11, maker-scaffold5643-augustus-gene-1.31, snap_masked-scaffold11367-abinit-gene-0.26, maker-scaffold3497-augustus-gene-0.32, maker-scaffold1135-augustus-gene-0.40, maker-scaffold330-snap-gene-0.43,
maker-scaffold5751-snap-gene-0.44, maker-scaffold2011-augustus-gene-0.28, maker-scaffold14181-snap-gene-0.18, augustus_masked-scaffold9036-abinit-gene-0.5, maker-scaffold1396-augustus-gene-0.24, maker-scaffold2227-snap-gene-0.40, maker-scaffold806-augustus-gene-1.41, maker-scaffold1272-augustus-gene-1.34, snap_masked-scaffold1886-abinit-gene-1.34, maker-scaffold3805-snap-gene-1.25, augustus_masked-scaffold4103-abinit-gene-2.3, augustus_masked-scaffold651-abinit-gene-0.9, augustus_masked-scaffold816-abinit-gene-1.4, augustus_masked-scaffold2871-abinit-gene-3.5, snap_masked-scaffold159-abinit-gene-0.14, maker-scaffold4637-augustus-gene-1.28, maker-scaffold485-augustus-gene-0.25, maker-scaffold2771-snap-gene-0.12, maker-scaffold2557-snap-gene-0.31, maker-scaffold902-augustus-gene-0.40, maker-scaffold6969-augustus-gene-0.35, maker-scaffold1808-snap-gene-1.37, maker-scaffold5324-snap-gene-0.22, maker-scaffold2368-augustus-gene-1.41, maker-scaffold2550-snap-gene-0.47,
maker-scaffold9832-augustus-gene-0.3, maker-scaffold5252-augustus-gene-1.31, maker-scaffold585-snap-gene-1.71, maker-scaffold17007-augustus-gene-0.28, maker-scaffold12959-augustus-gene-0.9, maker-scaffold3167-augustus-gene-0.36, maker-scaffold1753-snap-gene-0.36, augustus_masked-scaffold942-abinit-gene-1.5, snap_masked-scaffold8235-abinit-gene-0.14, maker-scaffold8270-snap-gene-0.54, snap_masked-scaffold10080-abinit-gene-0.29, maker-scaffold4193-snap-gene-0.4, snap_masked-scaffold1476-abinit-gene-0.16, maker-scaffold4400-snap-gene-0.22, maker-scaffold1684-snap-gene-0.10, maker-scaffold3326-snap-gene-0.41, snap_masked-scaffold6446-abinit-gene-0.1, maker-scaffold5995-augustus-gene-1.35, maker-scaffold3181-augustus-gene-0.41, maker-scaffold2914-snap-gene-1.65, maker-scaffold1543-snap-gene-0.43, maker-scaffold2714-augustus-gene-0.31, maker-scaffold1629-snap-gene-1.62, maker-scaffold3231-augustus-gene-1.15, maker-scaffold2790-augustus-gene-1.34,
augustus_masked-scaffold9442-abinit-gene-1.1, augustus_masked-scaffold173-abinit-gene-0.7, maker-scaffold4655-augustus-gene-0.38, maker-scaffold13382-augustus-gene-0.10, maker-scaffold1261-snap-gene-0.33, maker-scaffold7363-augustus-gene-0.32, maker-scaffold955-snap-gene-1.51, snap_masked-scaffold9688-abinit-gene-0.11, maker-scaffold3334-snap-gene-1.40, maker-scaffold4242-augustus-gene-0.33, maker-scaffold4172-augustus-gene-0.31, augustus_masked-scaffold2407-abinit-gene-0.1, maker-scaffold1384-snap-gene-0.22, maker-scaffold1386-snap-gene-0.24, maker-scaffold263-snap-gene-1.37, maker-scaffold1301-augustus-gene-1.22, maker-scaffold2906-snap-gene-0.44, maker-scaffold1028-snap-gene-0.43, maker-scaffold357-augustus-gene-0.43, snap_masked-scaffold5041-abinit-gene-0.13, maker-scaffold3695-augustus-gene-1.8, augustus_masked-scaffold14359-abinit-gene-0.2, maker-scaffold6284-snap-gene-0.44, maker-scaffold2033-augustus-gene-0.37, maker-scaffold4546-snap-gene-0.53,
maker-scaffold389-augustus-gene-3.14, maker-scaffold12196-snap-gene-0.34, maker-scaffold836-snap-gene-0.23, maker-scaffold8463-augustus-gene-0.41, maker-scaffold2815-augustus-gene-0.21, maker-scaffold7786-augustus-gene-1.20, augustus_masked-C8388647-abinit-gene-0.0, maker-scaffold3990-augustus-gene-0.25, augustus_masked-scaffold4443-abinit-gene-0.4, augustus_masked-scaffold4349-abinit-gene-2.8, maker-scaffold226-snap-gene-0.44, maker-scaffold304-augustus-gene-0.26, maker-scaffold5629-snap-gene-0.11, maker-scaffold19303-snap-gene-0.15, augustus_masked-scaffold1905-abinit-gene-0.3, maker-scaffold5332-augustus-gene-0.24, snap_masked-scaffold2910-abinit-gene-3.22, maker-scaffold1532-snap-gene-0.26, maker-scaffold8228-augustus-gene-0.32, snap_masked-scaffold1186-abinit-gene-1.11, maker-scaffold2117-snap-gene-0.30, maker-scaffold5525-augustus-gene-1.28, snap_masked-scaffold1479-abinit-gene-0.12, maker-scaffold12799-augustus-gene-0.6, augustus_masked-scaffold3063-abinit-gene-0.6,
maker-scaffold3096-augustus-gene-0.25, maker-scaffold72-augustus-gene-0.20, maker-scaffold1280-augustus-gene-1.39, maker-scaffold4691-augustus-gene-0.37, maker-scaffold7947-snap-gene-0.5, maker-scaffold2327-augustus-gene-1.31, maker-scaffold879-snap-gene-0.25, maker-scaffold2372-snap-gene-1.50, augustus_masked-scaffold3453-abinit-gene-0.9, snap_masked-scaffold3785-abinit-gene-0.29, maker-scaffold4937-augustus-gene-0.33, maker-scaffold3126-augustus-gene-0.30, maker-scaffold1281-snap-gene-1.60, maker-scaffold3813-augustus-gene-0.36, snap_masked-scaffold827-abinit-gene-1.7, augustus_masked-scaffold2404-abinit-gene-1.15, maker-scaffold1280-snap-gene-1.40, snap_masked-scaffold14489-abinit-gene-0.23, augustus_masked-scaffold2636-abinit-gene-2.7, maker-scaffold3402-snap-gene-0.30, maker-scaffold5744-snap-gene-1.13, maker-scaffold5841-augustus-gene-1.46, maker-scaffold1580-snap-gene-1.44, maker-scaffold3480-snap-gene-0.29, maker-scaffold1224-snap-gene-0.29,
maker-scaffold4-snap-gene-1.53, snap_masked-scaffold2393-abinit-gene-0.21, maker-scaffold5682-snap-gene-0.55, maker-scaffold525-augustus-gene-2.27, maker-scaffold7963-snap-gene-0.39, maker-scaffold62-augustus-gene-0.33, maker-scaffold2615-snap-gene-3.55, maker-scaffold10115-snap-gene-0.14, maker-scaffold1201-augustus-gene-1.28, maker-scaffold14907-augustus-gene-0.5, snap_masked-scaffold389-abinit-gene-2.25, maker-scaffold9069-augustus-gene-0.22, maker-scaffold7182-snap-gene-0.15, maker-scaffold5306-augustus-gene-1.31, maker-scaffold15187-snap-gene-0.19, maker-scaffold7373-snap-gene-0.23, maker-scaffold3040-augustus-gene-0.36, augustus_masked-scaffold435-abinit-gene-1.11, maker-scaffold7491-augustus-gene-0.12, maker-scaffold1839-snap-gene-0.34, maker-scaffold11922-augustus-gene-0.28, maker-scaffold5360-augustus-gene-0.15, augustus_masked-scaffold10741-abinit-gene-0.0, augustus_masked-scaffold58-abinit-gene-0.4, augustus_masked-scaffold2469-abinit-gene-0.1,
maker-scaffold3389-snap-gene-0.25, maker-scaffold2415-snap-gene-0.33, snap_masked-scaffold6523-abinit-gene-0.26, snap_masked-scaffold10085-abinit-gene-0.25, snap_masked-scaffold4327-abinit-gene-0.39, snap_masked-scaffold1372-abinit-gene-1.30, maker-scaffold5744-augustus-gene-1.12, augustus_masked-scaffold624-abinit-gene-1.4, maker-scaffold8547-snap-gene-0.27, maker-scaffold3020-augustus-gene-0.25, snap_masked-scaffold150-abinit-gene-0.19, maker-scaffold17554-snap-gene-0.3, maker-scaffold1057-snap-gene-3.16, maker-scaffold4316-snap-gene-0.33, maker-scaffold6847-augustus-gene-0.39, augustus_masked-scaffold11118-abinit-gene-0.1, augustus_masked-scaffold5434-abinit-gene-0.6, maker-scaffold3873-augustus-gene-0.19, snap_masked-scaffold11438-abinit-gene-0.19, maker-scaffold2847-augustus-gene-2.31, augustus_masked-scaffold4767-abinit-gene-0.0, augustus_masked-scaffold4978-abinit-gene-1.3, snap_masked-scaffold9896-abinit-gene-0.19, maker-scaffold2046-snap-gene-0.40, snap_masked-scaffold3435-abinit-gene-0.19,
maker-scaffold2319-snap-gene-0.38, maker-scaffold2368-augustus-gene-0.29, maker-scaffold6644-augustus-gene-0.10, maker-scaffold2717-augustus-gene-0.40, snap_masked-scaffold3081-abinit-gene-0.15, snap_masked-scaffold3729-abinit-gene-0.20, maker-scaffold10974-snap-gene-0.27, augustus_masked-scaffold5866-abinit-gene-0.11, maker-scaffold1687-snap-gene-0.23, maker-scaffold1057-snap-gene-0.20, maker-scaffold5277-snap-gene-0.29, snap_masked-scaffold4438-abinit-gene-0.18, maker-scaffold762-augustus-gene-2.33, augustus_masked-scaffold87-abinit-gene-1.5, maker-scaffold19085-snap-gene-0.3, maker-scaffold6245-snap-gene-0.26, maker-scaffold3522-augustus-gene-1.60, augustus_masked-scaffold2703-abinit-gene-1.3, snap_masked-scaffold6054-abinit-gene-1.5, maker-scaffold12628-snap-gene-0.20, maker-scaffold2799-snap-gene-0.27, maker-scaffold10128-snap-gene-0.31, maker-scaffold8621-augustus-gene-0.31, maker-scaffold324-snap-gene-2.29, maker-scaffold1562-augustus-gene-0.48,
maker-scaffold8817-augustus-gene-0.15, augustus_masked-C8457423-abinit-gene-0.0, maker-scaffold4447-augustus-gene-0.18, maker-scaffold6101-snap-gene-1.28, snap_masked-scaffold925-abinit-gene-3.11, maker-scaffold10161-augustus-gene-0.32, augustus_masked-scaffold4752-abinit-gene-2.1, snap_masked-scaffold1084-abinit-gene-1.15, maker-scaffold6872-snap-gene-0.7, augustus_masked-scaffold5884-abinit-gene-1.1, maker-scaffold728-snap-gene-0.39, maker-scaffold16494-snap-gene-0.17, snap_masked-scaffold372-abinit-gene-2.30, maker-scaffold364-snap-gene-1.37, maker-scaffold2381-snap-gene-0.40, maker-scaffold2897-augustus-gene-1.40, maker-scaffold1094-snap-gene-0.5, maker-scaffold6753-snap-gene-0.53, maker-scaffold35-snap-gene-1.37, maker-scaffold233-snap-gene-1.37, maker-scaffold1915-augustus-gene-0.27, maker-scaffold2416-snap-gene-0.10, maker-scaffold1225-augustus-gene-0.23, maker-scaffold4945-augustus-gene-0.52, maker-scaffold9823-snap-gene-0.16,
maker-scaffold4696-snap-gene-2.43, maker-scaffold2368-augustus-gene-0.28, maker-scaffold149-snap-gene-2.38, maker-scaffold5186-snap-gene-0.30, maker-scaffold11942-snap-gene-0.5, maker-scaffold2717-augustus-gene-0.38, maker-scaffold5973-augustus-gene-1.16, maker-scaffold3578-augustus-gene-2.31, maker-scaffold7608-snap-gene-0.41, augustus_masked-scaffold3181-abinit-gene-0.18, maker-scaffold21940-augustus-gene-0.2, maker-scaffold7591-snap-gene-1.47, augustus_masked-C8515923-abinit-gene-0.0, maker-scaffold9837-snap-gene-0.28, maker-scaffold773-snap-gene-0.35, snap_masked-scaffold11922-abinit-gene-0.17, maker-scaffold714-snap-gene-0.27, maker-scaffold53-snap-gene-0.31, maker-scaffold5018-snap-gene-0.38, maker-scaffold1346-snap-gene-0.57, maker-scaffold2703-augustus-gene-1.44, maker-scaffold4231-snap-gene-0.28, maker-scaffold11190-snap-gene-0.42, augustus_masked-scaffold3858-abinit-gene-0.6, snap_masked-scaffold3626-abinit-gene-0.31,
maker-scaffold2730-augustus-gene-0.29, maker-scaffold1639-snap-gene-1.19, maker-scaffold9480-snap-gene-0.28, augustus_masked-scaffold35-abinit-gene-1.3, maker-scaffold5357-snap-gene-0.45, maker-scaffold2641-augustus-gene-1.23, maker-scaffold3829-augustus-gene-1.53, maker-scaffold66-snap-gene-0.16, maker-scaffold6435-snap-gene-0.55, maker-scaffold5153-augustus-gene-0.45, maker-scaffold1795-snap-gene-1.53, maker-scaffold4852-augustus-gene-0.19, augustus_masked-scaffold4689-abinit-gene-0.4, maker-scaffold2345-snap-gene-1.34, maker-scaffold3715-augustus-gene-0.40, snap_masked-scaffold7686-abinit-gene-1.35, maker-scaffold779-snap-gene-0.32, maker-scaffold3287-snap-gene-1.19, augustus_masked-scaffold3942-abinit-gene-1.10, maker-scaffold4874-snap-gene-0.35, snap_masked-scaffold7408-abinit-gene-0.22, maker-scaffold9837-snap-gene-0.26, snap_masked-scaffold6042-abinit-gene-0.25, maker-scaffold3701-augustus-gene-0.39, maker-scaffold2714-snap-gene-1.43,
maker-scaffold6656-snap-gene-0.18, maker-scaffold5339-snap-gene-0.43, snap_masked-scaffold3043-abinit-gene-0.5, maker-scaffold8353-snap-gene-0.34, maker-scaffold5436-augustus-gene-1.36, maker-scaffold2204-augustus-gene-0.33, maker-scaffold2074-snap-gene-3.43, maker-scaffold12417-snap-gene-0.12, maker-scaffold4838-augustus-gene-0.26, maker-scaffold519-augustus-gene-0.21, maker-scaffold592-augustus-gene-1.36, maker-scaffold3267-snap-gene-0.34, snap_masked-scaffold423-abinit-gene-0.22, maker-scaffold3097-augustus-gene-0.23, maker-scaffold3564-augustus-gene-0.28, snap_masked-scaffold3014-abinit-gene-0.16, maker-scaffold11187-augustus-gene-0.18, maker-scaffold7075-snap-gene-0.33, maker-scaffold6407-snap-gene-0.33, maker-scaffold17555-augustus-gene-0.17, maker-scaffold5205-augustus-gene-0.24, maker-scaffold9657-snap-gene-0.14, maker-scaffold944-augustus-gene-1.39, maker-scaffold3496-augustus-gene-0.38, maker-scaffold12706-snap-gene-0.51,
maker-scaffold32-snap-gene-0.33, maker-scaffold11516-snap-gene-0.16, maker-scaffold1859-augustus-gene-1.37, maker-scaffold15753-snap-gene-0.19, maker-scaffold1667-snap-gene-1.16, maker-scaffold4163-augustus-gene-0.29, maker-scaffold2975-augustus-gene-3.33, maker-scaffold10133-snap-gene-0.51, maker-scaffold5361-augustus-gene-0.22, snap_masked-scaffold5772-abinit-gene-0.10, maker-scaffold1156-augustus-gene-0.36, maker-scaffold6072-snap-gene-1.52, snap_masked-scaffold23-abinit-gene-0.28, maker-scaffold3201-snap-gene-0.32, maker-scaffold5224-snap-gene-0.30, maker-scaffold1282-snap-gene-1.39, maker-scaffold4121-snap-gene-0.29, maker-scaffold380-augustus-gene-0.30, maker-scaffold6857-augustus-gene-0.27, augustus_masked-scaffold19685-abinit-gene-0.0, maker-scaffold5712-snap-gene-2.43, maker-scaffold1433-augustus-gene-0.21, maker-scaffold6718-augustus-gene-0.15, maker-scaffold8123-augustus-gene-0.36, maker-scaffold1541-snap-gene-0.7,
maker-scaffold9246-augustus-gene-0.18, snap_masked-scaffold8257-abinit-gene-0.6, snap_masked-scaffold12745-abinit-gene-0.9, maker-scaffold5040-augustus-gene-0.29, maker-scaffold2141-snap-gene-0.34, maker-scaffold2302-snap-gene-0.27, maker-scaffold3716-augustus-gene-1.28, maker-scaffold11427-augustus-gene-0.31, maker-scaffold11235-snap-gene-0.12, maker-scaffold2025-augustus-gene-0.29, maker-scaffold105-augustus-gene-3.49, maker-scaffold105-snap-gene-6.38, maker-scaffold2905-snap-gene-1.54, maker-scaffold2559-augustus-gene-1.39, maker-scaffold3210-augustus-gene-1.29, maker-scaffold5002-augustus-gene-0.42, augustus_masked-scaffold913-abinit-gene-0.7, maker-scaffold7330-augustus-gene-0.3, augustus_masked-scaffold114-abinit-gene-0.2, maker-scaffold5538-augustus-gene-0.29, maker-scaffold8753-snap-gene-1.15, maker-scaffold2842-snap-gene-0.5, maker-scaffold128-augustus-gene-1.11, snap_masked-scaffold754-abinit-gene-1.15, maker-scaffold10080-augustus-gene-0.40,
augustus_masked-scaffold252-abinit-gene-0.4, maker-scaffold3469-augustus-gene-0.16, augustus_masked-scaffold1305-abinit-gene-1.6, snap_masked-scaffold2209-abinit-gene-0.12, maker-scaffold1575-snap-gene-0.27, augustus_masked-scaffold7214-abinit-gene-0.6, maker-scaffold5640-snap-gene-0.33, maker-scaffold20-snap-gene-0.26, augustus_masked-scaffold7458-abinit-gene-0.3, snap_masked-scaffold1851-abinit-gene-0.16, maker-scaffold369-snap-gene-0.14, snap_masked-scaffold1316-abinit-gene-0.27, snap_masked-scaffold1145-abinit-gene-0.12, maker-scaffold4595-augustus-gene-0.30, maker-scaffold3870-augustus-gene-0.13, maker-scaffold5353-snap-gene-1.27, maker-scaffold2991-snap-gene-0.38, augustus_masked-scaffold3373-abinit-gene-0.1, maker-scaffold4627-augustus-gene-0.34, snap_masked-scaffold14670-abinit-gene-0.9, maker-scaffold4959-snap-gene-1.45, maker-scaffold2528-snap-gene-1.51, maker-scaffold1590-snap-gene-0.30, maker-scaffold719-augustus-gene-0.32, augustus_masked-scaffold7073-abinit-gene-0.4,
maker-scaffold2532-augustus-gene-0.26, maker-scaffold1642-augustus-gene-0.43, maker-scaffold1767-snap-gene-0.31, maker-scaffold18310-augustus-gene-0.11, augustus_masked-scaffold6221-abinit-gene-0.2, maker-scaffold3337-snap-gene-0.46, snap_masked-scaffold3707-abinit-gene-1.21, maker-scaffold2226-augustus-gene-0.16, maker-scaffold1156-augustus-gene-1.33, maker-scaffold1946-snap-gene-1.66, maker-scaffold1082-augustus-gene-0.30, maker-scaffold1003-snap-gene-2.24, maker-scaffold6345-snap-gene-1.34, augustus_masked-scaffold6831-abinit-gene-0.2, maker-scaffold7347-augustus-gene-1.37, snap_masked-scaffold5033-abinit-gene-0.12, maker-scaffold1641-augustus-gene-0.35, snap_masked-scaffold375-abinit-gene-0.19, maker-scaffold4122-snap-gene-0.40, maker-scaffold2259-augustus-gene-0.6, maker-scaffold2485-augustus-gene-0.38, snap_masked-scaffold1953-abinit-gene-0.36, maker-scaffold5181-snap-gene-0.36, augustus_masked-scaffold4037-abinit-gene-3.8, maker-scaffold261-snap-gene-1.32,
maker-scaffold15035-augustus-gene-0.6, maker-scaffold1419-snap-gene-0.37, maker-scaffold1743-snap-gene-1.32, maker-scaffold637-augustus-gene-0.34, maker-scaffold8186-snap-gene-0.49, snap_masked-scaffold8862-abinit-gene-0.30, maker-scaffold53-augustus-gene-0.28, augustus_masked-scaffold6695-abinit-gene-0.6, maker-scaffold5851-snap-gene-0.51, maker-scaffold1419-snap-gene-0.42, maker-scaffold473-augustus-gene-0.20, maker-scaffold8769-snap-gene-0.3, maker-scaffold4284-augustus-gene-1.37, maker-scaffold5289-augustus-gene-0.26, maker-scaffold793-snap-gene-0.27, snap_masked-scaffold3179-abinit-gene-0.15, maker-scaffold103-snap-gene-1.24, maker-scaffold762-snap-gene-1.39, maker-scaffold3435-snap-gene-0.43, maker-scaffold1822-augustus-gene-1.36, maker-scaffold3761-augustus-gene-0.43, maker-scaffold18310-snap-gene-0.17, augustus_masked-scaffold1404-abinit-gene-1.4, maker-scaffold5824-snap-gene-0.22, snap_masked-scaffold11676-abinit-gene-0.9,
maker-scaffold630-snap-gene-3.41, snap_masked-scaffold3711-abinit-gene-0.17, maker-scaffold2913-augustus-gene-1.36, snap_masked-scaffold1109-abinit-gene-1.29, maker-scaffold11922-snap-gene-0.33, snap_masked-scaffold7631-abinit-gene-1.23, maker-scaffold4301-augustus-gene-0.35, maker-scaffold5380-snap-gene-1.54, snap_masked-scaffold533-abinit-gene-0.29, maker-scaffold3227-snap-gene-0.39, maker-scaffold3161-augustus-gene-0.56, maker-scaffold8352-augustus-gene-0.33, maker-scaffold2905-augustus-gene-1.33, snap_masked-scaffold5147-abinit-gene-0.20, maker-scaffold1750-augustus-gene-0.40, maker-scaffold2932-snap-gene-0.39, augustus_masked-scaffold2913-abinit-gene-0.2, maker-scaffold4037-augustus-gene-0.28, augustus_masked-scaffold3207-abinit-gene-1.4, augustus_masked-scaffold6078-abinit-gene-0.1, maker-scaffold1483-augustus-gene-1.33, snap_masked-scaffold3971-abinit-gene-0.41, maker-scaffold202-snap-gene-2.47, augustus_masked-scaffold2596-abinit-gene-0.2, maker-scaffold2435-snap-gene-0.45,
maker-scaffold9678-snap-gene-0.18, snap_masked-scaffold2026-abinit-gene-0.7, augustus_masked-scaffold1127-abinit-gene-0.4, maker-scaffold3250-snap-gene-1.30, maker-scaffold1280-snap-gene-0.43, snap_masked-scaffold5373-abinit-gene-1.14, maker-scaffold1389-augustus-gene-0.39, maker-scaffold940-augustus-gene-2.23, maker-scaffold3007-snap-gene-0.27, maker-scaffold10090-snap-gene-0.14, maker-scaffold2153-snap-gene-1.61, snap_masked-scaffold6108-abinit-gene-0.8, maker-scaffold592-snap-gene-0.29, augustus_masked-scaffold444-abinit-gene-2.10, augustus_masked-scaffold416-abinit-gene-2.0, maker-scaffold51-snap-gene-2.34, augustus_masked-scaffold2566-abinit-gene-0.1, snap_masked-scaffold3199-abinit-gene-0.10, maker-scaffold1510-augustus-gene-1.36, maker-scaffold3732-augustus-gene-1.12, maker-scaffold4151-augustus-gene-0.30, maker-scaffold565-augustus-gene-0.30, maker-scaffold3116-augustus-gene-1.47, maker-scaffold3531-snap-gene-0.32, augustus_masked-scaffold2238-abinit-gene-0.5,
maker-scaffold1153-augustus-gene-1.30, maker-scaffold1984-augustus-gene-0.29, augustus_masked-scaffold1277-abinit-gene-0.9, maker-scaffold4766-augustus-gene-0.35, maker-scaffold3716-augustus-gene-0.9, augustus_masked-scaffold17804-abinit-gene-0.1, maker-scaffold5892-augustus-gene-0.18, maker-scaffold6549-augustus-gene-0.39, maker-scaffold6004-snap-gene-1.61, maker-scaffold7365-augustus-gene-0.20, maker-scaffold9193-snap-gene-0.30, maker-scaffold6947-augustus-gene-0.33, maker-scaffold5904-snap-gene-0.5, maker-scaffold2390-augustus-gene-0.18, maker-scaffold2456-snap-gene-0.30, maker-scaffold3858-snap-gene-0.45, maker-scaffold2509-augustus-gene-0.32, maker-scaffold52-snap-gene-0.33, maker-scaffold5472-snap-gene-1.21, maker-scaffold6027-augustus-gene-0.17, augustus_masked-scaffold10236-abinit-gene-1.2, maker-scaffold4139-snap-gene-0.33, maker-scaffold12047-snap-gene-1.14, maker-scaffold2074-snap-gene-3.41, maker-scaffold10605-augustus-gene-0.22,
snap_masked-scaffold4944-abinit-gene-0.20, maker-scaffold1753-snap-gene-1.31, maker-scaffold5856-snap-gene-0.51, maker-scaffold3678-snap-gene-0.30, maker-scaffold3019-snap-gene-0.13, maker-scaffold1710-augustus-gene-1.41, maker-scaffold430-augustus-gene-0.40, maker-scaffold3990-snap-gene-0.29, maker-scaffold5926-augustus-gene-1.39, maker-scaffold2025-snap-gene-0.36, maker-scaffold1142-augustus-gene-0.37, maker-scaffold3560-augustus-gene-2.31, maker-scaffold880-snap-gene-0.39, maker-scaffold2326-snap-gene-1.62, maker-scaffold269-augustus-gene-3.6, maker-scaffold7863-snap-gene-0.20, snap_masked-scaffold2703-abinit-gene-1.30, maker-scaffold3705-augustus-gene-2.41, maker-scaffold1278-augustus-gene-1.28, augustus_masked-scaffold8873-abinit-gene-0.10, maker-scaffold444-snap-gene-2.43, maker-scaffold3244-snap-gene-1.40, augustus_masked-scaffold4432-abinit-gene-0.2, maker-scaffold1795-snap-gene-2.50, maker-scaffold25-augustus-gene-0.28,
snap_masked-scaffold3701-abinit-gene-0.16, maker-scaffold1898-snap-gene-0.51, maker-scaffold518-augustus-gene-0.20, maker-scaffold1056-augustus-gene-0.37, maker-scaffold929-snap-gene-0.25, maker-scaffold1272-augustus-gene-1.35, augustus_masked-scaffold3267-abinit-gene-2.13, maker-scaffold170-snap-gene-0.38, maker-scaffold7922-snap-gene-0.52, maker-scaffold10152-snap-gene-0.12, maker-scaffold3648-snap-gene-1.38, maker-scaffold20-augustus-gene-0.22, maker-scaffold5973-snap-gene-1.18, maker-scaffold4103-snap-gene-2.53, maker-scaffold1067-snap-gene-0.32, maker-scaffold13950-snap-gene-0.8, snap_masked-scaffold770-abinit-gene-0.17, maker-scaffold5482-augustus-gene-1.49, maker-scaffold4674-augustus-gene-0.39, maker-scaffold2812-snap-gene-0.24, maker-scaffold7888-snap-gene-0.14, augustus_masked-scaffold2059-abinit-gene-0.7, maker-scaffold4382-snap-gene-1.52, snap_masked-scaffold203-abinit-gene-1.18, maker-scaffold10403-augustus-gene-0.13,
maker-scaffold2400-snap-gene-0.39, maker-scaffold231-augustus-gene-0.28, maker-scaffold2688-snap-gene-0.59, snap_masked-scaffold9240-abinit-gene-0.16, maker-scaffold4537-snap-gene-0.29, maker-scaffold1244-augustus-gene-0.10, maker-scaffold9606-snap-gene-0.11, maker-scaffold9950-augustus-gene-0.7, augustus_masked-scaffold1860-abinit-gene-0.9, maker-scaffold3035-snap-gene-0.19, maker-scaffold4113-snap-gene-1.44, maker-scaffold1430-snap-gene-1.9, maker-scaffold4802-augustus-gene-0.44, maker-scaffold4744-augustus-gene-0.19, augustus_masked-scaffold1697-abinit-gene-0.2, maker-scaffold5253-augustus-gene-0.2, maker-scaffold11828-augustus-gene-0.26, snap_masked-scaffold7545-abinit-gene-0.22, maker-scaffold882-snap-gene-1.56, snap_masked-scaffold9119-abinit-gene-0.19, maker-scaffold36-augustus-gene-1.22, snap_masked-scaffold2607-abinit-gene-0.9, maker-scaffold7700-augustus-gene-0.31, maker-scaffold16157-augustus-gene-0.9, maker-scaffold2345-augustus-gene-3.20,
snap_masked-scaffold5394-abinit-gene-0.19, maker-scaffold2074-augustus-gene-3.39, maker-scaffold15813-augustus-gene-0.14, maker-scaffold3266-augustus-gene-0.35, maker-scaffold252-augustus-gene-0.33, maker-scaffold9119-snap-gene-0.49, snap_masked-scaffold364-abinit-gene-2.19, maker-scaffold7686-augustus-gene-1.40, augustus_masked-scaffold5719-abinit-gene-0.10, maker-scaffold722-snap-gene-3.36, maker-scaffold7196-augustus-gene-0.16, maker-scaffold3677-augustus-gene-0.30, snap_masked-scaffold696-abinit-gene-0.20, snap_masked-scaffold3429-abinit-gene-0.24, maker-scaffold2227-augustus-gene-1.37, augustus_masked-scaffold105-abinit-gene-4.3, snap_masked-scaffold2074-abinit-gene-3.29, augustus_masked-scaffold6345-abinit-gene-1.7, snap_masked-scaffold1291-abinit-gene-0.13, maker-scaffold3337-augustus-gene-0.32, maker-scaffold1981-augustus-gene-0.31, augustus_masked-scaffold11358-abinit-gene-0.4, maker-scaffold3701-snap-gene-0.45, augustus_masked-scaffold7411-abinit-gene-0.3, maker-scaffold2777-snap-gene-1.51
